Histidine metabolism in Vibrio natriegens NBRC 15636 = ATCC 14048 = DSM 759
Subsystem of modelc (27410/27410-2020-group-project-group-7_vibrio-natriegens), a genome-scale metabolic model of Vibrio natriegens NBRC 15636 = ATCC 14048 = DSM 759. It holds 14 reactions and 13 genes.
The model file names no subsystems; reactions are grouped by the subsystem or pathway that their identifiers have in BiGG, VMH, KEGG or MetaCyc, so a group may be only a fragment of its pathway.

- ATP + Alpha-D-Ribose 5-phosphate <=> AMP + H+ + 5-Phospho-alpha-D-ribose 1-diphosphate in the cytosol. Phosphoribosylpyrophosphate synthetase (EC 2.7.6.1), encoded by WP_014231062.1.
- ATP + 5-Phospho-alpha-D-ribose 1-diphosphate => Diphosphate + 1-(5-Phosphoribosyl)-ATP in the cytosol. ATP phosphoribosyltransferase (EC 2.4.2.17), encoded by WP_014231486.1.
- H2O + 1-(5-Phosphoribosyl)-ATP => H+ + Diphosphate + 1-(5-Phosphoribosyl)-AMP in the cytosol. Phosphoribosyl-ATP pyrophosphatase (EC 3.6.1.31), encoded by WP_014231493.1.
- H2O + 1-(5-Phosphoribosyl)-AMP => 1-(5-Phosphoribosyl)-5-[(5-phosphoribosylamino)methylideneamino]imidazole-4-carboxamide in the cytosol. Phosphoribosyl-AMP cyclohydrolase (EC 3.5.4.19), encoded by WP_014231493.1.
- 1-(5-Phosphoribosyl)-5-[(5-phosphoribosylamino)methylideneamino]imidazole-4-carboxamide <=> 5-[(5-phospho-1-deoxyribulos-1-ylamino)methylideneamino]-1-(5-phosphoribosyl)imidazole-4-carboxamide in the cytosol. 1-(5-phosphoribosyl)-5-[(5-phosphoribosylamino)methylideneamino)imidazole-4-carboxamide isomerase (EC 5.3.1.16), encoded by WP_014231491.1.
- L-Glutamine + 5-[(5-phospho-1-deoxyribulos-1-ylamino)methylideneamino]-1-(5-phosphoribosyl)imidazole-4-carboxamide => 5-Amino-1-(5-Phospho-D-ribosyl)imidazole-4-carboxamide + D-erythro-1-(Imidazol-4-yl)glycerol 3-phosphate + L-Glutamate + H+ in the cytosol. Imidazole-glycerol-3-phosphate synthase (EC 4.1.3.-), encoded by WP_014231492.1 and WP_020332950.1.
- D-erythro-1-(Imidazol-4-yl)glycerol 3-phosphate => H2O + 3-(Imidazol-4-yl)-2-oxopropyl phosphate in the cytosol. Imidazoleglycerol-phosphate dehydratase (EC 4.2.1.19), encoded by WP_014231489.1.
- L-Glutamate + 3-(Imidazol-4-yl)-2-oxopropyl phosphate => 2-Oxoglutarate + L-Histidinol phosphate in the cytosol. Histidinol-phosphate transaminase (EC 2.6.1.9), encoded by WP_020332949.1.
- H2O + L-Histidinol phosphate => L-Histidinol + Phosphate in the cytosol. Histidinol-phosphatase (EC 3.1.3.15), encoded by WP_014231489.1.
- H2O + L-Histidinol + 2 NAD+ => 3 H+ + L-Histidine + 2 NADH in the cytosol. Histidinol dehydrogenase (EC 1.1.1.23), encoded by WP_020332948.1.
- L-Histidine => Ammonium + Urocanate in the cytosol. Histidase r (EC 4.3.1.3), encoded by WP_020334089.1.
- H2O + Urocanate => 4-Imidazolone-5-propanoate in the cytosol. Urocanase (EC 4.2.1.49), encoded by WP_020334090.1.
- H2O + 4-Imidazolone-5-propanoate => H+ + N-Formimidoyl-L-glutamate in the cytosol. Imidazolonepropionase (EC 3.5.2.7), encoded by WP_014231607.1.
- H+ + H2O + N-Formimidoyl-L-glutamate => L-Glutamate + Formamide in the cytosol. Formimidoylglutamase (EC 3.5.3.8), encoded by WP_020333029.1.